Polyketide sugar unit biosynthesis - Fidelibacter multiformis
KEGG pathway fml00523
Organism: Fidelibacter multiformis (Prokaryotes > Bacteria > Fidelibacterota > Fidelibacter)
Genes are placed on KEGG's reference pathway by orthology. The organism may not use every step.
Only part of this genome's gene assignments is listed here.
Class: Metabolism > Metabolism of terpenoids and polyketides

dTDP-L-Rha biosynthesis, Glc-1P => dTDP-L-Rha (module M00793, complete in this genome):
1. D-Glucose 1-phosphate => dTDP-glucose. Reaction R02328.
2. dTDP-glucose => dTDP-4-oxo-6-deoxy-D-glucose. dTDP-glucose <=> dTDP-4-oxo-6-deoxy-D-glucose + H2O (R06513, EC 4.2.1.46). Catalysed by dTDP-glucose 4,6-dehydratase: rfbB (FMIA91_06870).
3. dTDP-4-oxo-6-deoxy-D-glucose <=> dTDP-4-dehydro-beta-L-rhamnose (R06514, EC 5.1.3.13). Catalysed by dTDP-4-dehydrorhamnose 3,5-epimerase: rfbC (FMIA91_06860).
4. dTDP-4-dehydro-beta-L-rhamnose => dTDP-L-rhamnose. dTDP-L-rhamnose + NADP+ <=> dTDP-4-dehydro-beta-L-rhamnose + NADPH + H+ (R02777, EC 1.1.1.133). Catalysed by dTDP-4-dehydrorhamnose reductase: rfbD_1 (FMIA91_04260), rfbD_2 (FMIA91_20090).

Modules complete in this genome:
dTDP-L-Rha biosynthesis, Glc-1P => dTDP-L-Rha (M00793)
